PlantSEED subsystem: Trehalose  metabolism

Organism: Capsella rubella. PlantSEED functional roles with their genes and reactions; genes were assigned by protein similarity to curated Arabidopsis enzymes.

Hexokinase (EC 2.7.1.1)
  genes: Carubv10013513m, Carubv10008936m, Carubv10006629m, Carubv10015630m
  ATP + beta-D-Glucose <=> ADP + H+ + beta-D-Glucose 6-phosphate
  ATP + MANNOSE <=> ADP + H+ + D-mannose-6-phosphate
  ATP + alpha-D-Galactose <=> ADP + H+ + D-Galactose 1-phosphate
  ATP + alpha-D-Glucose <=> ADP + H+ + alpha-D-Glucose 6-phosphate
  ATP + beta-D-Fructose <=> ADP + H+ + beta-D-Fructose 6-phosphate
Alpha,alpha-trehalose-phosphate synthase [UDP-forming] (EC 2.4.1.15)
  genes: Carubv10019802m, Carubv10012956m, Carubv10004115m, Carubv10008292m, Carubv10019781m, Carubv10019782m, Carubv10008281m, Carubv10012173m, Carubv10019735m, Carubv10004177m
  UDP-glucose + alpha-D-Glucose 6-phosphate <=> UDP + H+ + Trehalose 6-phosphate
Trehalose-6-phosphate phosphatase (EC 3.1.3.12)
  genes: Carubv10019802m, Carubv10012956m, Carubv10004115m, Carubv10008292m, Carubv10019781m, Carubv10019782m, Carubv10008281m, Carubv10005056m, Carubv10023582m, Carubv10026620m, Carubv10007631m, Carubv10026589m, Carubv10002516m, Carubv10009500m, Carubv10020479m, Carubv10001225m, Carubv10011681m
  H2O + Trehalose 6-phosphate <=> Phosphate + TRHL
Trehalase (EC 3.2.1.28)
  genes: Carubv10006565m
  H2O + TRHL <=> 2 beta-D-Glucose

Class: Carbohydrates

MetaCyc pathways covered: trehalose degradation II (cytosolic); trehalose biosynthesis I